# beta-Lactam resistance - Caballeronia insecticola
KEGG pathway buo01501
Organism: Caballeronia insecticola (Prokaryotes > Bacteria > Betaproteobacteria > Caballeronia)
The steps and any description are KEGG's general ones. This genome's genes are matched to them by orthology.
Class: Human Diseases > Drug resistance: antimicrobial

The beta-lactam antibiotics are the most widely used group of antibiotics, which exert their effect by interfering with the structural crosslinking of peptidoglycans in bacterial cell walls. Over the past decades, a rapid increase in the number of beta-lactam-resistant clinical isolates is observed. Bacterial resistance to beta-lactam antibiotics can be achieved by any of the following strategies: producing inactivating enzymes called beta-lactamases, altering the beta-lactam targets of penicillin-binding proteins (PBPs), reducing transport of beta-lactams into the periplasmic space via changes in porins, and using the mechanisms for exclusion of beta-lactams by way of efflux pumps. Resistance may result from intrinsic properties of organisms, through gene mutations, and through plasmid- and transposon-specified genes.

## Interactions and regulation (reference wiring, genes placed by orthology)
Key: -> activation, -| inhibition, => induced expression, =| repressed expression, --- binding, -+- dissociation, ..> indirect effect, -/- lost interaction, ... state change.
UDPMurNAc(oyl-L-Ala-D-gamma-Glu-L-Lys-D-Ala-D-Ala) -| BRPE64_DCDS08240 [ampR]
BRPE64_DCDS08240 [ampR] =| ampC
BRPE64_BCDS13650 [ompU] -> beta-Lactam antibiotics
beta-Lactam antibiotics -> ampG (indirect effect)
ampG -> nagZ (indirect effect)
nagZ -| BRPE64_DCDS08240 [ampR] (indirect effect)
ampC -| beta-Lactam antibiotics

## Genes
BRPE64_BCDS13650: porin Gram-negative type [K08720]
ampG (BRPE64_ACDS00520): major facilitator superfamily MFS_1 [K08218]
nagZ (BRPE64_ACDS19610): glycoside hydrolase family 3 domain protein [K01207; EC 3.2.1.52]
BRPE64_DCDS08240: transcriptional regulator LysR family [K17850]
ampC (BRPE64_DCDS08230): beta-lactamase [K01467; EC 3.5.2.6]
